Nicotinate and nicotinamide metabolism in Nematostella vectensis
Subsystem of Path2Models BMID000000140638, a genome-scale metabolic model of Nematostella vectensis. It holds 18 reactions and 17 genes.
The model assigns no subsystems; reactions are grouped by the KEGG pathway of their KEGG reaction, so a group may be only a fragment of its pathway. Arrows are two-way because the pipeline did not curate directions.

1. Nicotinate-nucleotide:pyrophosphate phosphoribosyltransferase (carboxylating) (MNXR55770_i), EC 2.4.2.19
   2 H(+) + 5-phosphoribosyl diphosphate + quinolinate(2-) <=> diphosphate(3-) + CO(2) + nicotinate beta-D-ribonucleotide  (intracellular)
   Genes: NEMVE_v1g117116

2. Deamino-NAD+ nucleotidohydrolase (MNXR1659_i), EC 3.6.1.22, 3.6.1.9
   H2O + deamido-NAD(2-) <=> 2 H(+) + AMP + nicotinate beta-D-ribonucleotide  (intracellular)
   Genes: NEMVE_v1g213276

3. Nicotinate D-ribonucleotide phosphohydrolase (MNXR3870_i), EC 3.1.3.5
   nicotinate beta-D-ribonucleotide + H2O <=> beta-D-ribosylnicotinate + phosphate  (intracellular)
   Genes: NEMVE_v1g116849 or NEMVE_v1g179376 or NEMVE_v1g182684 or NEMVE_v1g184899

4. Nicotinate D-ribonucleoside:orthophosphate ribosyltransferase (MNXR3856_i), EC 2.4.2.1
   H(+) + nicotinate + alpha-D-ribose 1-phosphate(2-) <=> beta-D-ribosylnicotinate + phosphate  (intracellular)
   Genes: NEMVE_v1g207799

5. ATP:nicotinamide-nucleotide adenylyltransferase (MNXR3836_i), EC 2.7.7.1, 2.7.7.18
   H(+) + nicotinate beta-D-ribonucleotide + ATP <=> diphosphate(3-) + deamido-NAD(2-)  (intracellular)
   Genes: NEMVE_v1g159188

6. Deamido-NAD+:L-glutamine amido-ligase (AMP-forming) (MNXR33034_i), EC 6.3.1.5, 6.3.5.1
   H2O + ATP + deamido-NAD(2-) + L-glutamine zwitterion <=> H(+) + diphosphate(3-) + AMP + NAD(+) + L-glutamate  (intracellular)
   Genes: NEMVE_v1g173435

7. NAD+ phosphohydrolase (MNXR3745_i), EC 3.6.1.22, 3.6.1.9, 6.5.1.2
   H2O + NAD(+) <=> 2 H(+) + AMP + beta-nicotinamide D-ribonucleotide  (intracellular)
   Genes: NEMVE_v1g213276

8. ATP:nicotinamide-nucleotide adenylyltransferase (MNXR3827_i), EC 2.7.7.1, 2.7.7.18
   H(+) + ATP + beta-nicotinamide D-ribonucleotide <=> diphosphate(3-) + NAD(+)  (intracellular)
   Genes: NEMVE_v1g159188

9. NAD nucleosidase, mitochondrial (MNXR3760_i), EC 3.2.2.5, 3.2.2.6, 3.5.1.-
   H2O + NAD(+) <=> H(+) + nicotinamide + ADP-D-ribose  (intracellular)
   Genes: NEMVE_v1g217601

10. NADP+ glycohydrolase (MNXR55745_i), EC 3.2.2.5, 3.2.2.6
   H2O + NADP(+) <=> H(+) + nicotinamide + ADP-ribose 2'-phosphate  (intracellular)
   Genes: NEMVE_v1g217601

11. N-Ribosylnicotinamide:orthophosphate ribosyltransferase (MNXR4360_i), EC 2.4.2.1
   H(+) + nicotinamide + alpha-D-ribose 1-phosphate(2-) <=> beta-nicotinamide D-riboside + phosphate  (intracellular)
   Genes: NEMVE_v1g207799

12. Nicotinamide ribonucleotide phosphohydrolase (MNXR15016_i), EC 3.1.3.5
   H2O + beta-nicotinamide D-ribonucleotide <=> beta-nicotinamide D-riboside + phosphate  (intracellular)
   Genes: NEMVE_v1g116849 or NEMVE_v1g179376 or NEMVE_v1g182684 or NEMVE_v1g184899

13. nicotinamide-D-ribonucleotide:diphosphate phospho-alpha-D-ribosyltransferase (MNXR55769_i), EC 2.4.2.12
   H(+) + nicotinamide + 5-phosphoribosyl diphosphate <=> diphosphate(3-) + beta-nicotinamide D-ribonucleotide  (intracellular)
   Genes: NEMVE_v1g135670

14. Nicotinate D-ribonucleotide:diphosphate phosphoribosyltransferase (MNXR55749_i), EC 2.4.2.11
   H(+) + nicotinate + 5-phosphoribosyl diphosphate <=> diphosphate(3-) + nicotinate beta-D-ribonucleotide  (intracellular)
   Genes: NEMVE_v1g89511

15. deamido-NAD+:ammonia ligase (AMP-forming) (MNXR3769_i), EC 6.3.1.5, 6.3.5.1
   H(+) + diphosphate(3-) + AMP + NAD(+) <=> NH4(+) + ATP + deamido-NAD(2-)  (intracellular)
   Genes: NEMVE_v1g173435

16. S-Adenosyl-L-methionine:nicotinamide N-methyltransferase (MNXR3839_i), EC 2.1.1.1
   S-adenosyl-L-homocysteine + 1-methylnicotinamide <=> S-adenosyl-L-methionine + nicotinamide  (intracellular)
   Genes: NEMVE_v1g164399

17. ATP:NAD+ 2'-phosphotransferase (MNXR3759_i), EC 2.7.1.23
   H(+) + NADP(+) + ADP <=> ATP + NAD(+)  (intracellular)
   Genes: NEMVE_v1g93522 or NEMVE_v1g151545 or NEMVE_v1g176360 or NEMVE_v1g211039

18. NADPH:NAD+ oxidoreductase (MNXR3771_i), EC 1.6.1.1, 1.6.1.2
   NADPH + NAD(+) <=> NADH(2-) + NADP(+)  (intracellular)
   Genes: NEMVE_v1g151545 or NEMVE_v1g176360 or NEMVE_v1g211039 or NEMVE_v1g93522

Genes: NEMVE_v1g217601, NEMVE_v1g117116, NEMVE_v1g213276, NEMVE_v1g116849, NEMVE_v1g179376, NEMVE_v1g182684, NEMVE_v1g184899, NEMVE_v1g207799, NEMVE_v1g159188, NEMVE_v1g173435, NEMVE_v1g89511, NEMVE_v1g135670, NEMVE_v1g164399, NEMVE_v1g93522, NEMVE_v1g151545, NEMVE_v1g176360, NEMVE_v1g211039